Organism: Veillonella rodentium. Proteins placed by automatic annotation (unreviewed entries).

Sub-pathway: CMP-3-deoxy-D-manno-octulosonate from 3-deoxy-D-manno-octulosonate and CTP
Step 1 of 1: 3-deoxy-manno-octulosonate cytidylyltransferase (EC 2.7.7.38). Genes: kpsU (SAMEA44547418_00563, A0A239YNI5)
  3-deoxy-alpha-D-manno-oct-2-ulosonate + CTP = CMP-3-deoxy-beta-D-manno-octulosonate + diphosphate [RHEA:23448]

Pathway: CMP-3-deoxy-D-manno-octulosonate biosynthesis (nucleotide-sugar biosynthesis) in Veillonella rodentium.
